# Chromatin organisation > DNA methylation > RNA-directed DNA methylation (RdDM) pathway > downstream SUVH-DNAJ methylation reader complex > chaperone component DNAJ1/2

Organism: Cardamine hirsuta
Source: MapMan bin assignment (PLAZA 5.0)

Genes assigned to this bin (3):
- CARHR144270
- CARHR278300
- CARHR048690

Identifier: 12.5.1.16.2
Parent bin: Chromatin organisation > DNA methylation > RNA-directed DNA methylation (RdDM) pathway > downstream SUVH-DNAJ methylation reader complex
